One subsystem of 293424.4 (emmamglass/bacterialvaginosis_interactions), a genome-scale metabolic model of uncultured Gardnerella sp.: 5 reactions and 5 genes.
The model file names no subsystems; reactions are grouped by the subsystem or pathway that their identifiers have in BiGG, VMH, KEGG or MetaCyc, so a group may be only a fragment of its pathway.
Gene identifiers with a prefix, such as gvh:HMPREF9231_0240, appear to be sequence matches in KEGG and can belong to other species.

reaction | equation | compartment | EC | gene rule | PMID
3,4-Dihydroxyphenylglycolaldehyde Reductase | 3,4-Dihydroxymandelaldehyde + NADH + H+ <-> 3,4-Dihydroxyphenylethyleneglycol + NAD | cytosol | 1.1.1.1 | gvh:HMPREF9231_0240 or gvg:HMPREF0421_20841 | -
3,4-Dihydroxy-L-Phenylalanine:Oxygen 4,5-Oxidoreductase (Recyclizing) | L-Dopa + O2 -> 4-(L-Alanin-3-yl)-2-hydroxy-cis,cis-muconate 6-semialdehyde + H+ | cytosol | 1.13.11.-, 1.13.11.29 | mtv:RVBD_0781 | -
5-Oxopent-3-ene-1,2,5-tricarboxylate carboxy-lyase | 5-Carboxy-2-oxohept-3-enedioate + H+ -> 2-Hydroxyhepta-2,4-dienedioate + CO2 | cytosol | 4.1.1.68 | aad:TC41_0457 | -
rxn02885 | 2-Oxohept-3-enedioate <-> 2-Hydroxyhepta-2,4-dienedioate | cytosol | 5.3.2.M1, 5.3.3.- | aad:TC41_0457 | -
3-(4-Hydroxyphenyl)pyruvate keto-enol-isomerase | p-hydroxyphenylpyruvate -> 4-Hydroxy-enol-phenylpyruvate | cytosol | 5.3.2.1 | sye:Syncc9902_1470 | -

Genes: gvh:HMPREF9231_0240, gvg:HMPREF0421_20841, mtv:RVBD_0781, aad:TC41_0457, sye:Syncc9902_1470

Subsystem: Tyrosine metabolism